Fatty acid biosynthesis in Halomonas fontilapidosi

Class: Lipid metabolism. Proteins placed by automatic annotation (unreviewed entries).

Member: enoyl-[acyl-carrier-protein] reductase (NADH) (EC 1.3.1.9); trans-2-enoyl-CoA reductase (NAD(+)) (EC 1.3.1.44). Genes: fabV (FHR95_003171, A0A7W5DMR4)
  a 2,3-saturated acyl-[ACP] + NAD(+) = a (2E)-enoyl-[ACP] + NADH + H(+) [RHEA:10240]
  a 2,3-saturated acyl-CoA + NAD(+) = a (2E)-enoyl-CoA + NADH + H(+) [RHEA:18177]
Member: 3-hydroxyacyl-[acyl-carrier-protein] dehydratase (EC 4.2.1.59); trans-2-decenoyl-[acyl-carrier-protein] isomerase (EC 5.3.3.14). Genes: fabA (FHR95_003013, A0A7W5H0K4)
  a (3R)-hydroxyacyl-[ACP] = a (2E)-enoyl-[ACP] + H2O [RHEA:13097]
  (3R)-hydroxydecanoyl-[ACP] = (2E)-decenoyl-[ACP] + H2O [RHEA:41860]
  (2E)-decenoyl-[ACP] = (3Z)-decenoyl-[ACP] [RHEA:23568]
Member: 3-oxoacyl-[acyl-carrier-protein] reductase (EC 1.1.1.100). Genes: FHR95_000996 (A0A7W5GY99)
  a (3R)-hydroxyacyl-[ACP] + NADP(+) = a 3-oxoacyl-[ACP] + NADPH + H(+) [RHEA:17397]
Member: beta-ketoacyl-[acyl-carrier-protein] synthase I (EC 2.3.1.41). Genes: FHR95_003012 (A0A7W5DMF6)
  a fatty acyl-[ACP] + malonyl-[ACP] + H(+) = a 3-oxoacyl-[ACP] + holo-[ACP] + CO2 [RHEA:22836]
  (3Z)-decenoyl-[ACP] + malonyl-[ACP] + H(+) = 3-oxo-(5Z)-dodecenoyl-[ACP] + holo-[ACP] + CO2 [RHEA:54940]
Member: beta-ketoacyl-[acyl-carrier-protein] synthase I (EC 2.3.1.41); beta-ketoacyl-[acyl-carrier-protein] synthase II (EC 2.3.1.179). Genes: FHR95_000994 (A0A7W5GXJ8)
  a fatty acyl-[ACP] + malonyl-[ACP] + H(+) = a 3-oxoacyl-[ACP] + holo-[ACP] + CO2 [RHEA:22836]
  (9Z)-hexadecenoyl-[ACP] + malonyl-[ACP] + H(+) = 3-oxo-(11Z)-octadecenoyl-[ACP] + holo-[ACP] + CO2 [RHEA:55040]
Other members. Genes: FHR95_000515 (A0A7W5GYE0), acpP (FHR95_000995, A0A7W5GYG0)
